Organism: Oryza alta
Source: MapMan bin assignment (PLAZA 5.0)

Genes assigned to this bin (2):
- GWHGAZTO016705
- GWHGAZTO068445

MapMan bin: Coenzyme metabolism > biotin biosynthesis > biotin:protein ligase
Identifier: 7.6.4
Parent bin: Coenzyme metabolism > biotin biosynthesis
